Organism: Cenchrus purpureus
Source: MapMan bin assignment (PLAZA 5.0)

Genes assigned to this bin (2):
- GWHGAORA027410
- GWHGAORA055846

MapMan bin: Coenzyme metabolism > iron-sulfur cluster assembly machinery > plastidial SUF system > assembly phase > SUF-BCD scaffold complex > component SUF-C
Identifier: 7.11.1.1.1.2
Parent bin: Coenzyme metabolism > iron-sulfur cluster assembly machinery > plastidial SUF system > assembly phase > SUF-BCD scaffold complex
